Organism: Physcomitrium patens
Source: MapMan bin assignment (MapMan 3, cosmoss V1.6)

Genes assigned to this bin (7):
Pp1s135_121V6.1, Pp1s135_121V6.2, Pp1s209_88V6.1, Pp1s22_83V6.1, Pp1s230_53V6.1, Pp1s2_206V6.1, Pp1s434_22V6.1

MapMan bin: protein > postranslational modification > kinase > receptor like cytoplasmatic kinase I
Identifier: 29.4.1.51
Parent bin: protein > postranslational modification > kinase
